MapMan bin: Phytohormone action > abscisic acid > transport
Species: Trochodendron aralioides
Database: MapMan bin assignment (PLAZA 5.0)
Identifier: 11.1.4
Parent bin: Phytohormone action > abscisic acid
Child terms with annotated genes: Phytohormone action > abscisic acid > transport > abscisic acid transporter (AIT) (3)

Phytohormone action > abscisic acid > transport > abscisic acid transporter (AIT) (3):
TAR371G0431 TAR481G0004 TAR622G1218
